Organism: Rickettsia asiatica. Proteins placed by automatic annotation (unreviewed entries).

Sub-pathway: L-valine from pyruvate
Step 4 of 4: branched-chain-amino-acid transaminase (EC 2.6.1.42). Genes: ilvE (RAS_06660, A0A510GGV5)
  L-leucine + 2-oxoglutarate = 4-methyl-2-oxopentanoate + L-glutamate [RHEA:18321]
  L-valine + 2-oxoglutarate = 3-methyl-2-oxobutanoate + L-glutamate [RHEA:24813]
  L-isoleucine + 2-oxoglutarate = (S)-3-methyl-2-oxopentanoate + L-glutamate [RHEA:24801]

Pathway: L-valine biosynthesis (amino-acid biosynthesis) in Rickettsia asiatica.
